Hedgehog signaling pathway
Sus scrofa, Rat Genome Database Pathway Ontology annotations

The Hedgehog signaling pathway (Hh) plays important roles in vertebrate embryogenesis, particularly in the differentiation of the neural tube, in vasculogenesis and in angiogenesis. Post-embryonically it is believed to play a homeostatic role in the maintenance of stem cells. Alteration of the pathway has been implicated in a number of human cancers.

Identifier: PW:0000122
Parent terms: is a signaling pathway pertinent to development; part of hematopoiesis pathway
Child terms with annotated genes: altered Hedgehog signaling pathway (7)
Evidence codes: ISO sequence orthology

Genes annotated directly (26):
- GAS1 (growth arrest specific 1): ISO from PID; ISO PMID:20844013
- BTRC (beta-transducin repeat containing E3 ubiquitin protein ligase): ISO PMID:20635334
- CDON (cell adhesion associated, oncogene regulated): ISO from PID; ISO PMID:20844013
- GPC6 (glypican 6): ISO PMID:20231458
- HHAT (hedgehog acyltransferase): ISO from PID; ISO PMID:20716670
- IHH (Indian hedgehog signaling molecule): ISO from PID; ISO PMID:12082161; ISO PMID:20716670
- DISP1 (dispatched RND transporter family member 1): ISO PMID:20635334
- GLI3 (GLI family zinc finger 3): ISO from PID; ISO PMID:15328011; ISO PMID:20635334
- GSK3B (glycogen synthase kinase 3 beta): ISO from PID; ISO PMID:20635334
- PTCH2 (patched 2): ISO from PID; ISO PMID:20635334
- GPC5 (glypican 5): ISO PMID:20231458
- GLI2 (GLI family zinc finger 2): ISO from PID; ISO PMID:20635334
- GPC1 (glypican 1): ISO PMID:20231458
- HHIP (hedgehog interacting protein): ISO from PID; ISO PMID:20844013
- SHH (sonic hedgehog signaling molecule): ISO from PID; ISO PMID:12417650; ISO PMID:20716670
- LRP2 (LDL receptor related protein 2): ISO from PID; ISO PMID:20635334
- GPC3 (glypican 3): ISO PMID:20231458
- BOC (BOC cell adhesion associated, oncogene regulated): ISO from PID; ISO PMID:20844013
- DHH (desert hedgehog signaling molecule): ISO from PID; ISO PMID:11118005; ISO PMID:20716670
- SUFU (SUFU negative regulator of hedgehog signaling): ISO from PID; ISO PMID:20716670
- SMO (smoothened, frizzled class receptor): ISO from PID; ISO PMID:20635334
- GLI1 (GLI family zinc finger 1): ISO from PID; ISO PMID:20635334
- PTCH1 (patched 1): ISO from PID; ISO PMID:20635334
- GPC2 (glypican 2): ISO PMID:20231458
- GPC4 (glypican 4): ISO PMID:20231458
- HSPG2 (heparan sulfate proteoglycan 2): ISO PMID:21720682

Genes annotated directly: ISO from PID (47):
SIN3B, FBXW11, GNB1, HDAC2, CSNK1G3, SSPO, STK36, LGALS3, PIAS1, MAP2K1, KIF3A, GNAI3, CSNK1A1, SIN3A, SAP18, IFT172, GNAO1, SAP30, AKT1, GNAI1, PTHLH, RBBP4, RBBP7, PRKACA, CSNK1D,
CSNK1G2, GNAI2, GNAZ, HDAC1, LRPAP1, STIL, MTSS1, CSNK1E, XPO1, ARRB2, RAB23, GRK2, IFT88, PIK3CA, CSNK1G1, PRKCD, SPOP, GNG2, PIK3R1, TGFB2, CREBBP, FOXA2
